One subsystem of AGORA2 Staphylococcus aureus subsp aureus MSHR1132, a genome-scale metabolic model of Staphylococcus aureus subsp aureus MSHR1132, version 2.01: 10 reactions and 10 genes.

1. glutamate-1-semialdehyde aminotransferase, EC 5.4.3.8
   L-Glutamate 1-semialdehyde <-> 5-Amino-4-oxopentanoate  (cytosol)
   Genes: hemL [SAMSHR1132_RS07820] or SAMSHR1132_RS09100

2. Porphobilinogen Synthase, EC 4.2.1.24
   2 5-Amino-4-oxopentanoate -> 2 H2O + H+ + Porphobilinogen  (cytosol)
   Genes: hemB [SAMSHR1132_RS07825]

3. Hydroxymethylbilane Synthase, EC 2.5.1.61, 4.3.1.8
   H2O + 4 Porphobilinogen -> Hydroxymethylbilane + 4 Ammonium  (cytosol)
   Genes: hemC [SAMSHR1132_RS07835]

4. Uroporphyrinogen-Iii Synthase, EC 4.2.1.75
   Hydroxymethylbilane -> H2O + Uroporphyrinogen III  (cytosol)
   Genes: SAMSHR1132_RS07830

5. Uroporphyrinogen Decarboxylase (Uroporphyrinogen Iii), EC 4.1.1.37
   4 H+ + Uroporphyrinogen III -> 4 CO2 + Coproporphyrinogen III  (cytosol)
   Genes: hemE [SAMSHR1132_RS08800]

6. Coproporphyrinogen Oxidase (O2 Required), EC 1.3.3.3
   Coproporphyrinogen III + 2 H+ + O2 -> 2 CO2 + 2 H2O + Protoporphyrinogen IX  (cytosol)
   Genes: hemW [SAMSHR1132_RS07450]

7. protoporphyrin hydrolase, EC 1.3.3.4
   3 O2 + 2 Protoporphyrinogen IX -> 6 H2O + 2 Protoporphyrin  (cytosol)
   Genes: hemY [SAMSHR1132_RS08790]

8. Ferrochelatase, Cytosol
   Fe2+ + Protoporphyrin -> 2 H+ + Protoheme  (cytosol)
   Genes: hemH [SAMSHR1132_RS08795]

9. Heme O synthase, EC 2.5.1.-
   Farnesyl diphosphate + H2O + Protoheme -> Heme O + Diphosphate  (cytosol)
   Genes: cyoE [SAMSHR1132_RS05035]

10. uroporphyrinogen decarboxylase (uroporphyrinogen I), EC 4.1.1.37
   UroporphyrinogenI + 4 H+ -> 4 CO2 + Coproporphyrinogen I  (cytosol)
   Genes: hemE [SAMSHR1132_RS08800]

Genes: hemW, hemH, hemL, SAMSHR1132_RS09100, cyoE, hemC, hemB, hemY, SAMSHR1132_RS07830, hemE

Subsystem: Heme synthesis